Transport to the Golgi and subsequent modification

Organism: Gallus gallus
Source: Reactome R-GGA-948021

Inferred computationally, by protein orthology, from the curated human pathway; names of forms and residue numbers follow that pathway's proteins.

Evidence (PubMed): 3594573, 10412983, 12717434

Parent pathway: Asparagine N-linked glycosylation
Sub-pathways:
- ER to Golgi Anterograde Transport
- N-glycan trimming and elongation in the cis-Golgi
- N-glycan antennae elongation in the medial/trans-Golgi

Participating genes (sub-pathways included) (133): ACTR10, ACTR1A, ANKRD28, ARCN1, AREG, ARF1, ARF3, ARF4, ARF5, ARFGAP1, ARFGAP2, ARFGAP3, B4GALT1, B4GALT2, B4GALT3, B4GALT4, B4GALT5, B4GALT6, BET1, C4BPG, CD59, CHST10, CNIH1, CNIH3, COG1, COG2, COG3, COG4, COG5, COG6, COG7, COPA, COPB1, COPB2, COPE, COPG1, COPG2, COPZ1, CTSC, DCTN1, DCTN2, DCTN3, DCTN4, DCTN5, DCTN6, DYL2, DYNC1H1, DYNC1I1, DYNC1I2, DYNC1LI1, DYNC1LI2, DYNLL2, F5, FOLR1, FUCA1, FUT8, GBF1, GCOG8, GOLGA2, GOLGB1, GORASP1, GOSR2, GRIA1, INS, KDELR2, KDELR3, LMAN2, LMAN2L, MAN1A1, MAN1A2, MAN1C1, MAN2A1, MAN2A2, MANEA, MGAT2, MGAT3, MGAT4A, MGAT4B, MGAT4C, MGAT5, MIA2, NAPA, NAPB, NAPG, NSF, PPP6R3, PREB, RCJMB04_19g16, RCJMB04_19h8, RCJMB04_23h2, RCJMB04_28a9, SAR1B, SEC13, SEC16A, SEC16B, SEC22C, SEC23A, SEC23IP, SEC24A, SEC24B, SEC24C, SEC24D, SEC31A, SEC31B, SERPINA1, SPIA9, SPTAN1, SPTB, SPTBN1, SPTBN2, SPTBN5, ST3GAL4, ST6GAL1, ST8SIA2, ST8SIA3, ST8SIA6, TFG, TGFA, TMED10, TMED2, TMED3, TMED7, TMEM115, TRAPPC10, TRAPPC2, TRAPPC2L, TRAPPC3, TRAPPC4, TRAPPC5, TRAPPC6A, TRAPPC9, USO1, YKT6